MapMan bin: RNA processing > RNA homeostasis > mRNA deadenylation-dependent decay > mRNA deadenylation
Species: Zea mays
Database: MapMan bin assignment (MapMan store resource 537)
Identifier: 16.4.3.1
Parent bin: RNA processing > RNA homeostasis > mRNA deadenylation-dependent decay
Child terms with annotated genes: RNA processing > RNA homeostasis > mRNA deadenylation-dependent decay > mRNA deadenylation > poly(A)-specific ribonuclease (PARN) (1); RNA processing > RNA homeostasis > mRNA deadenylation-dependent decay > mRNA deadenylation > CCR4-NOT complex (18)

RNA processing > RNA homeostasis > mRNA deadenylation-dependent decay > mRNA deadenylation > poly(A)-specific ribonuclease (PARN) (1):
- LOC100383372 (Poly(A)-specific ribonuclease PARN)

RNA processing > RNA homeostasis > mRNA deadenylation-dependent decay > mRNA deadenylation > CCR4-NOT complex (18):
- LOC103653357 (CCR4-NOT transcription complex subunit 1)
- LOC100193927 (uncharacterized LOC100193927)
- LOC103647171 (uncharacterized LOC103647171)
- Zm00001d041265
- LOC100381661 (uncharacterized LOC100381661)
- Zm00001d028141
- LOC100281429 (uncharacterized LOC100281429)
- LOC100279626 (uncharacterized LOC100279626)
- LOC109942377 (CCR4-NOT transcription complex subunit 1)
- LOC103643788 (CCR4-NOT transcription complex subunit 3)
- LOC100501174 (RNA binding (RRM/RBD/RNP motifs) family protein)
- LOC100279717 (uncharacterized LOC100279717)
- LOC100502409 (uncharacterized LOC100502409)
- LOC100280629 (CCR4-NOT transcription complex subunit 6)
- LOC100384257 (RNA binding (RRM/RBD/RNP motifs) family protein)
- LOC100383837 (uncharacterized LOC100383837)
- LOC100381591 (uncharacterized LOC100381591)
- LOC103649602 (RNA binding (RRM/RBD/RNP motifs) family protein)
